Organism: Chlamydia pneumoniae CWL029, genome GCF_000008745.1 (Chlamydiota); 5 of 12 orthologous groups of one pathway present.

- MenE/FadK, O-succinylbenzoic acid-CoA ligase (COG0318; EC 6.2.1.26): CPN_RS04750 (WP_010883557.1, 538 aa)
  2-succinylbenzoate + ATP + CoA = 2-succinylbenzoyl-CoA + AMP + diphosphate
- MqnA, Chorismate dehydratase (COG1427; EC 4.2.1.151): CPN_RS02595 (WP_010883152.1, 264 aa)
  chorismate = 3-[(1-carboxyvinyl)-oxy]benzoate + H2O
- Add, 6-amino-6-deoxyfutalosine deaminase (COG1816; EC 3.5.4.40): CPN_RS00870 (WP_010882820.1, 334 aa)
  6-amino-6-deoxyfutalosine + H2O + H(+) = futalosine + NH4(+)
- MtnN, Futalosine hydrolase (COG0775; EC 3.2.2.26): CPN_RS01185 (WP_010882884.1, 297 aa), CPN_RS02090 (WP_010883055.1, 219 aa), CPN_RS04605 (WP_010883529.1, 293 aa)
  futalosine + H2O = dehypoxanthine futalosine + hypoxanthine
- MqnD, 1,4-dihydroxy-6-naphtoate synthase (COG2107; EC 4.1.-.-): CPN_RS02085 (WP_010883054.1, 259 aa)
Not found in this genome: MenF (COG1169), MenD (COG1165), MenH (COG0596), MenC (COG1441), MenB (COG0447), FadM (COG0824), MenA (COG1575)

Pathway or system: Menaquinone biosynthesis.
